Pathway: Folate biosynthesis - Carbonicoccus niuqiaonis
KEGG pathway cnu00790
Organism: Carbonicoccus niuqiaonis (Prokaryotes > Bacteria > Actinomycetota > Carbonicoccus)
Projected from a reference pathway through KEGG orthologs, so not all of it need apply to this organism.
Only part of this genome's gene assignments is listed here.
Class: Metabolism > Metabolism of cofactors and vitamins

Reactions
  7-Carboxy-7-carbaguanine => 7-Cyano-7-carbaguanine. 2 ATP + Ammonia + 7-Carboxy-7-carbaguanine <=> 2 AMP + 2 Diphosphate + 7-Cyano-7-carbaguanine (R09978, EC 6.3.4.20). Catalysed by 7-cyano-7-deazaguanine synthase: queC (ACQBAU_00450).
